Phytoene biosynthesis in Streptomyces tirandamycinicus

Class: Carotenoid biosynthesis. Proteins placed by automatic annotation (unreviewed entries).

Other members. Genes: DDW44_25175 (A0A2S1SZA9), hpnD (DDW44_27245, A0A2S1T0D4)
